Methylglyoxal Metabolism in Vibrio natriegens NBRC 15636 = ATCC 14048 = DSM 759
Subsystem of Vibrio-natriegens-ATCC_14048-LB (27410/27410-2020-group-project-group-7_vibrio-natriegens), a genome-scale metabolic model of Vibrio natriegens NBRC 15636 = ATCC 14048 = DSM 759. It holds 5 reactions and 7 genes.
The model file names no subsystems; reactions are grouped by the subsystem or pathway that their identifiers have in BiGG, VMH, KEGG or MetaCyc, so a group may be only a fragment of its pathway.

1. Lacaldehyde reductase (R-propane-1,2-diol forming), EC 1.1.1.77
   H+ + D-Lactaldehyde + NADH ⇌ (R)-Propane-1,2-diol + NAD+  (cytosol)
   Genes: WP_020335258.1

2. Methylglyoxal synthase, EC 4.2.3.3
   Dihydroxyacetone phosphate → Methylglyoxal + Phosphate  (cytosol)
   Genes: WP_014234063.1 (can also be spontaneous)

3. Aldose reductase (methylglyoxal), EC 1.1.1.-
   H+ + Methylglyoxal + NADPH → Acetol + NADP+  (cytosol)
   Genes: WP_020333743.1

4. Lactoylglutathione lyase, EC 4.4.1.5
   Reduced glutathione + Methylglyoxal → (R)-S-Lactoylglutathione  (cytosol)
   Genes: WP_014232544.1 or WP_020333450.1

5. Hydroxyacylglutathione hydrolase, EC 3.1.2.6
   H2O + (R)-S-Lactoylglutathione → Reduced glutathione + H+ + D-Lactate  (cytosol)
   Genes: WP_020335130.1 or WP_020335539.1

Genes: WP_020333743.1, WP_020335130.1, WP_020335539.1, WP_020335258.1, WP_014232544.1, WP_020333450.1, WP_014234063.1